Chorismate biosynthesis in Tenacibaculum aiptasiae

Class: Metabolic intermediate biosynthesis. Proteins placed by automatic annotation (unreviewed entries).

Sub-pathway: chorismate from D-erythrose 4-phosphate and phosphoenolpyruvate
Step 3 of 7: 3-dehydroquinate dehydratase (EC 4.2.1.10). Genes: aroQ (F7018_03175, A0A7J5AP53)
  3-dehydroquinate = 3-dehydroshikimate + H2O [RHEA:21096]
Step 5 of 7: shikimate kinase (EC 2.7.1.71). Genes: aroK (F7018_04140, A0A7J5APL1)
  shikimate + ATP = 3-phosphoshikimate + ADP + H(+) [RHEA:13121]
Step 6 of 7: 3-phosphoshikimate 1-carboxyvinyltransferase (EC 2.5.1.19). Genes: F7018_10950 (A0A7J5AIS5)
  3-phosphoshikimate + phosphoenolpyruvate = 5-O-(1-carboxyvinyl)-3-phosphoshikimate + phosphate [RHEA:21256]
Step 7 of 7: chorismate synthase (EC 4.2.3.5). Genes: aroC (F7018_17930, A0A7J5A6P6)
  5-O-(1-carboxyvinyl)-3-phosphoshikimate = chorismate + phosphate [RHEA:21020]
